# LOC103831344 targets

Organism: Brassica rapa
Source: PlantRegMap
Method: promoter motif matches that lie in conserved elements or pass the FunTFBS conservation filter

Targets with a functional binding site (FunTFBS) (24):
LOC103836377, LOC103857173, LOC103850262, LOC103843704, LOC103871511, LOC103854806, LOC103834910, LOC103847654, LOC103871513, LOC103869937, LOC103858132, LOC103840252, LOC103837531, LOC103872813, LOC103873938, LOC103834992, LOC103853873, LOC103851228, LOC103868162, LOC103869049, LOC103839020, LOC103873937, LOC103838927, LOC103827507

Targets with a motif in a conserved element (222):
LOC103862413 LOC103849674 LOC103837881 LOC103835827 LOC103833913 LOC103831983 LOC103862108 LOC103836025 LOC103837613 LOC103843274 LOC103852326 LOC103855466 LOC103860576 LOC103830360 LOC103860448 LOC103834653 LOC103833292 LOC103873023 LOC103833139 LOC103853273 LOC103868920 LOC103845762 LOC103844080 LOC103865824 LOC103850792
LOC103841134 LOC103867010 LOC103853997 LOC103829376 LOC103850297 LOC103862071 LOC103856591 LOC103851663 LOC103867108 LOC103866241 LOC103857611 LOC103855915 LOC103844687 LOC103848396 LOC103839127 LOC103845416 LOC103873576 LOC103864134 LOC103845336 LOC103850865 LOC103863328 LOC103834119 LOC103870485 LOC103860892 LOC103857438
LOC103850251 LOC103840824 LOC103836873 LOC103849002 LOC103842899 LOC103850996 LOC103867112 LOC103850061 LOC103866486 LOC103853029 LOC103845415 LOC103831914 TRNAD-GUC LOC103873424 LOC103847507 LOC103829402 LOC103860883 LOC103845242 LOC103829132 LOC103863108 LOC103829041 LOC103829505 TRNAW-CCA LOC103839509 LOC103834418
LOC103858904 LOC103870645 LOC103841635 LOC103873193 LOC103867379 LOC103863382 LOC103870061 LOC103857801 LOC103831102 LOC103872870 LOC103874413 TRNAG-GCC LOC103829473 LOC103839629 LOC103834366 LOC103848030 LOC103864417 LOC103866052 LOC103843275 LOC103869078 LOC103860128 LOC103843958 LOC103831345 LOC103838254 LOC103869713
LOC103864071 LOC103855483 LOC103834913 LOC103870546 LOC103861336 LOC103860950 LOC103870501 LOC103874826 LOC103833085 LOC103852930 LOC103870721 LOC103835516 LOC103859017 LOC103874499 LOC103854369 LOC103844219 LOC103863295 LOC103857089 LOC103870895 LOC103862440 LOC103834756 LOC103829075 LOC103860948 LOC103871915 LOC103841543
LOC103843363 LOC103832111 LOC103835029 LOC103847001 LOC103869135 LOC103870641 LOC103857085 LOC103862470 LOC103827504 LOC103840261 LOC103872338 LOC103861030 LOC103827988 LOC103858025 LOC103831210 LOC103861552 LOC103850678 LOC103844182 LOC103872977 LOC103853046 LOC103869134 LOC103846131 LOC103847531 LOC103872791 LOC103864060
LOC103872772 LOC103868374 LOC103864138 LOC103844513 LOC103859842 LOC103833565 LOC103866613 LOC103865630 LOC103839908 LOC103862348 LOC103837234 LOC103875260 LOC103835110 LOC103836518 LOC103871979 LOC103835375 LOC103858673 LOC103870261 LOC103830561 LOC103870150 LOC103847266 LOC103866082 LOC103835800 LOC103828628 LOC103856287
LOC103860577 LOC103834407 LOC103857258 LOC103860767 LOC103842508 LOC103844386 LOC103832389 LOC103832490 LOC103842898 LOC103861273 LOC103837839 LOC103866403 LOC103841440 LOC103835828 LOC103859699 LOC103839049 LOC103835714 LOC103840410 LOC103840052 LOC103863107 LOC103834437 LOC103868378 LOC103849439 LOC103848020 LOC103871832
LOC103868931 LOC103857678 LOC103872306 LOC103847305 LOC103831638 LOC103875259 LOC103842642 LOC103844939 LOC103843927 LOC103851339 LOC103832822 LOC103843233 LOC103850574 LOC103865954 TRNAF-GAA LOC103835003 LOC103835711 LOC103827554 LOC103845691 LOC103861185 LOC103875452 LOC103843888

Product: NAC transcription factor 29
